DUMP biosynthesis in Leptospira wolbachii serovar Codice str. CDC

Class: Pyrimidine metabolism. Proteins placed by automatic annotation (unreviewed entries).

Sub-pathway: dUMP from dCTP
Step 1 of 1: dCTP deaminase (dUMP-forming) (EC 3.5.4.30). Genes: dcd (LEP1GSC195_3540, R9A6Y4)
  dCTP + 2 H2O = dUMP + NH4(+) + diphosphate [RHEA:19205]

Sub-pathway: dUMP from dCTP (dUTP route)
Step 2 of 2: dUTP diphosphatase (EC 3.6.1.23). Genes: dut (LEP1GSC195_1741, R9A4F3)
  dUTP + H2O = dUMP + diphosphate + H(+) [RHEA:10248]
